FAD biosynthesis in Mesonia algae

Class: Cofactor biosynthesis. Proteins placed by automatic annotation (unreviewed entries).

Sub-pathway: FAD from FMN
Step 1 of 1: FAD synthase (EC 2.7.7.2); riboflavin kinase (EC 2.7.1.26). Genes: LX95_00604 (A0A2W7ICU4)
  FMN + ATP + H(+) = FAD + diphosphate [RHEA:17237]
  riboflavin + ATP = FMN + ADP + H(+) [RHEA:14357]
